Methane metabolism in unclassified Alistipes (metagenomic species pangenome msp_0326)
Subsystem of Gut microbiome atlas model msp_0326, a genome-scale metabolic model of unclassified Alistipes (metagenomic species pangenome msp_0326). It holds 5 reactions.
The model file names no subsystems; reactions are grouped by the subsystem or pathway that their identifiers have in BiGG, VMH, KEGG or MetaCyc, so a group may be only a fragment of its pathway.

1. S-Formylglutathione hydrolase, EC 3.1.2.12
   H2O + S-Formylglutathione -> GSH + Formate + H+  (cytosol)

2. rxn07849, EC 1.2.99.5
   H2O + Formylmethanofuran <-> Formate + Methanofuran  (cytosol)

3. ATP:D-fructose-6-phosphate 1-phosphotransferase, EC 2.7.1.11
   ATP + D-fructose-6-phosphate -> ADP + D-fructose-1,6-bisphosphate  (cytosol)

4. D-Fructose-1,6-bisphosphate D-glyceraldehyde-3-phosphate-lyase, EC 4.1.2.13
   D-fructose-1,6-bisphosphate <-> Glycerone-phosphate + Glyceraldehyde3-phosphate  (cytosol)

5. carbon-monoxide,water:ferredoxin oxidoreductase, EC 1.2.7.4
   H2O + CO + Oxidizedferredoxin <-> CO2 + 3 H+ + Reducedferredoxin  (cytosol)